EMBL GEMs Kriegella aquimaris DSM 19886: Reactions with no subsystem
Organism: Kriegella aquimaris DSM 19886
20 reactions and 15 genes.

1. Alcohol dehydrogenase (propanol), EC 1.1.1.202
   NAD+ + 1-Propanol <-> H+ + NADH + Propanal  (cytosol)
   Genes: WP_089886391.1

2. Arsenate reductase (thioredoxin), EC 1.20.4.4
   Arsenate + Reduced thioredoxin -> Arsenite + H2O + Oxidized thioredoxin  (cytosol)
   Genes: WP_089887116.1

3. 4 carboxymuconolactone decarboxylase, EC 4.1.1.44
   4-Carboxymuconolactone -> CO2 + H+ + 5-Oxo-4,5-dihydrofuran-2-acetate  (cytosol)
   Genes: WP_089885003.1

4. CYSS2, EC 2.5.1.47
   O-Acetyl-L-serine + Thiosulfate -> Acetate + S-Sulfo-L-cysteine  (cytosol)
   Genes: WP_089884540.1

5. Cysteine transaminase irreversible, EC 2.6.1.3
   L-Glutamate + Mercaptopyruvate -> 2-Oxoglutarate + L-Cysteine  (cytosol)

6. Biomass reaction
   0.000215957 10-Formyltetrahydrofolate + 0.497466 L-Alanine + 0.000215957 S-Adenosyl-L-methionine + 0.286451 L-Arginine + 0.233442 L-Asparagine + 0.233442 L-Aspartate + 52.4155 ATP + 0.00504062 Calcium + 0.00504062 Chloride + 0.000557809 CoA + 9.68419e-05 Co2+ + 0.129292 CTP + 0.000686609 Cu2+ + 0.0886878 L-Cysteine + 0.0253397 DATP + 0.0261638 DCTP + 0.0261638 DGTP + 0.0253397 DTTP + 0.000215957 FAD + 0.00650293 Fe2+ + 0.00756142 Fe3+ + 0.254849 L-Glutamine + 0.254849 L-Glutamate + 0.59329 Glycine + 0.208303 GTP + 47.0666 H2O + 0.0917461 L-Histidine + 0.281354 L-Isoleucine + 0.189029 Potassium + 0.436303 L-Leucine + 0.332324 L-Lysine + 0.148832 L-Methionine + 0.00840103 Magnesium + 0.000215957 5,10-Methylenetetrahydrofolate + 0.000669178 Mn2+ + 9.68419e-05 Menaquinol 8 + 0.00177318 NAD+ + 0.000432883 NADP+ + 0.179414 L-Phenylalanine + 0.214074 L-Proline + 0.000215957 Pyridoxal 5'-phosphate + 0.000215957 Riboflavin + 0.208977 L-Serine + 0.004201 Sulfate + 0.000215957 5,6,7,8-Tetrahydrofolate + 0.000215957 Thiamine diphosphate + 0.245675 L-Threonine + 0.0550478 L-Tryptophan + 0.133541 L-Tyrosine + 0.0968419 Undecaprenyl-diphospho-N-acetylmuramoyl-(N-acetylglucosamine)-L-ala-D-glu-meso-2,6-diaminopimeloyl-D-ala-D-ala + 0.139553 UTP + 0.409798 L-Valine + 0.000330231 Zinc -> 52.2462 ADP + 52.2462 H+ + 52.242 Phosphate + 0.749462 Diphosphate  (cytosol)

7. 3 hydroxyacyl CoA dehydratase  3 hydroxydodecanoyl CoA
   (S)-3-Hydroxydodecanoyl-CoA <-> H2O + Trans Dodec 2 enoyl CoA  (cytosol)

8. 3 hydroxyacyl CoA dehydrogenase  acetoacetyl CoA
   Acetoacetyl-CoA + H+ + NADH <-> NAD+ + S 3 Hydroxybutyryl CoA  (cytosol)
   Genes: WP_089885520.1 or WP_089887775.1

9. 3 hydroxyacyl CoA dehydratase  3 hydroxybutanoyl CoA
   S 3 Hydroxybutyryl CoA <-> Crotonoyl-CoA + H2O  (cytosol)

10. Hydroxymethylglutaryl CoA synthase (ir), EC 2.3.3.10
   Acetoacetyl-CoA + Acetyl-CoA + H2O -> CoA + H+ + Hydroxymethylglutaryl CoA  (cytosol)

11. Hydroxymethylglutaryl CoA reductase (ir), EC 1.1.1.34
   2 H+ + 2 NADPH + Hydroxymethylglutaryl CoA -> CoA + 2 NADP+ + R Mevalonate  (cytosol)
   Genes: WP_089887163.1

12. IMP cyclohydrolase, EC 3.5.4.10
   5-Formamido-1-(5-phospho-D-ribosyl)imidazole-4-carboxamide -> H2O + IMP  (cytosol)
   Genes: WP_089886984.1

13. Acetohydroxy acid isomeroreductase, EC 1.1.1.86
   (S)-2-Acetolactate + H+ + NADPH -> (R)-2,3-Dihydroxy-3-methylbutanoate + NADP+  (cytosol)
   Genes: WP_089887299.1

14. Phosphoglycerate kinase
   3-Phospho-D-glyceroyl phosphate + ADP <-> 3-Phospho-D-glycerate + ATP  (cytosol)
   Genes: WP_089888984.1

15. Phosphoglycerate mutase, EC 5.4.2.12
   3-Phospho-D-glycerate <-> D-Glycerate 2-phosphate  (cytosol)
   Genes: WP_089888229.1

16. PPGKr, EC 3.1.3.9
   D-Glucose 6-phosphate + H2O -> D-Glucose + Phosphate  (cytosol)
   Genes: WP_089890153.1

17. Xylose isomerase, EC 5.3.1.5
   D-Fructose -> D-Glucose  (cytosol)
   Genes: WP_089886811.1

18. Cystathionine g lyase
   H2O + L Cystathionine -> 2-Oxobutanoate + L-Cysteine + Ammonium  (cytosol)
   Genes: WP_089886646.1

19. Cystathionine b lyase
   H2O + L Cystathionine -> L-Homocysteine + Ammonium + Pyruvate  (cytosol)
   Genes: WP_089884737.1

20. Cystathionine b synthase
   L-Homocysteine + L-Serine -> H2O + L Cystathionine  (cytosol)